MapMan bin: Solute transport > carrier-mediated transport > VIT family
Species: Actinidia chinensis
Database: MapMan bin assignment (PLAZA 5.0)
Identifier: 24.2.12
Parent bin: Solute transport > carrier-mediated transport
Child terms with annotated genes: Solute transport > carrier-mediated transport > VIT family > metal cation transporter (VIT) (2); Solute transport > carrier-mediated transport > VIT family > metal cation transporter (MEB) (4); Solute transport > carrier-mediated transport > VIT family > iron cation transporter (VTL) (8)

Solute transport > carrier-mediated transport > VIT family > metal cation transporter (VIT) (2):
Actinidia27148, Actinidia36612

Solute transport > carrier-mediated transport > VIT family > metal cation transporter (MEB) (4):
- Actinidia34292
- Actinidia30056
- Actinidia39433
- Actinidia08725

Solute transport > carrier-mediated transport > VIT family > iron cation transporter (VTL) (8):
- Actinidia17140
- Actinidia10657
- Actinidia01154
- Actinidia00234
- Actinidia01155
- Actinidia00237
- Actinidia38964
- Actinidia22867
